Protein biosynthesis > mRNA quality control
Avicennia marina, MapMan bin assignment (PLAZA 5.0)

Identifier: 17.3
Parent bin: Protein biosynthesis
Child terms with annotated genes: Protein biosynthesis > mRNA quality control > Exon Junction complex (EJC) (14); Protein biosynthesis > mRNA quality control > NMD Nonsense-Mediated Decay (15); Protein biosynthesis > mRNA quality control > NGD No-Go Decay (7)

Protein biosynthesis > mRNA quality control > Exon Junction complex (EJC) (14):
- MSTRG.21221
- MSTRG.16532
- MSTRG.12458
- MSTRG.22698
- MSTRG.11834
- MSTRG.1743
- MSTRG.11085
- MSTRG.15735
- MSTRG.27225
- MSTRG.17605
- MSTRG.27841
- MSTRG.7059
- MSTRG.4727
- MSTRG.16540

Protein biosynthesis > mRNA quality control > NMD Nonsense-Mediated Decay (15):
- MSTRG.10176
- MSTRG.10791
- MSTRG.13764
- MSTRG.16776
- MSTRG.18703
- MSTRG.1964
- MSTRG.22431
- MSTRG.25423
- MSTRG.26156
- MSTRG.27556
- MSTRG.8576
- MSTRG.9038
- MSTRG.9039
- MSTRG.9355
- MSTRG.9740

Protein biosynthesis > mRNA quality control > NGD No-Go Decay (7):
MSTRG.10869, MSTRG.17205, MSTRG.21246, MSTRG.21307, MSTRG.21753, MSTRG.4317, MSTRG.9020
